Efcab3
Organism: Mus musculus (translated from human by orthology)
Evidence: text mining, prediction, high-throughput screens or automatic expansion of pathway diagrams; not curated as such by hand
Identifier: Q80X60
Protein name: EF-hand calcium-binding domain-containing protein 3

Text-mined or predicted regulation:
- Transcription factors without a cited paper, each regulates transcription of Efcab3: E2f1, Gata3, Sox2 [PAZAR, DoRothEA confidence D]; Satb1 [ReMap, DoRothEA confidence D]